# Protein modification > phosphorylation > CMGC protein kinase superfamily > protein kinase (MAPK)

Organism: Oryza alta
Source: MapMan bin assignment (PLAZA 5.0)

Genes assigned to this bin (32):
- GWHGAZTO001876
- GWHGAZTO003968
- GWHGAZTO004265
- GWHGAZTO009543
- GWHGAZTO011276
- GWHGAZTO016461
- GWHGAZTO016552
- GWHGAZTO023449
- GWHGAZTO032695
- GWHGAZTO036213
- GWHGAZTO036338
- GWHGAZTO036389
- GWHGAZTO036979
- GWHGAZTO038673
- GWHGAZTO046784
- GWHGAZTO056308
- GWHGAZTO056412
- GWHGAZTO056606
- GWHGAZTO061837
- GWHGAZTO068181
- GWHGAZTO068304
- GWHGAZTO073428
- GWHGAZTO073518
- GWHGAZTO081741
- GWHGAZTO085134
- GWHGAZTO085235
- GWHGAZTO085286
- GWHGAZTO085864
- GWHGAZTO087409
- GWHGAZTO089104
- GWHGAZTO089191
- GWHGAZTO093618

Identifier: 18.4.3.6
Parent bin: Protein modification > phosphorylation > CMGC protein kinase superfamily
